Pathway: Arginine biosynthesis - Porphyrobacter sp. LM 6
KEGG pathway porl00220
Organism: Porphyrobacter sp. LM 6 (Prokaryotes > Bacteria > Alphaproteobacteria > Porphyrobacter)
The steps and any description are KEGG's general ones. This genome's genes are matched to them by orthology.
Class: Metabolism > Amino acid metabolism

Ornithine biosynthesis, glutamate => ornithine (module M00028, complete in this genome)
1. L-Glutamate => N-Acetyl-L-glutamate. Acetyl-CoA + L-Glutamate <=> CoA + N-Acetyl-L-glutamate (R00259, EC 2.3.1.1). Catalysed by glutamate N-acetyltransferase / amino-acid N-acetyltransferase: BG023_111734.
2. N-Acetyl-L-glutamate => N-Acetyl-L-glutamate 5-phosphate. ATP + N-Acetyl-L-glutamate <=> ADP + N-Acetyl-L-glutamate 5-phosphate (R02649, EC 2.7.2.8). Catalysed by acetylglutamate kinase: BG023_11662.
3. N-Acetyl-L-glutamate 5-phosphate => N-Acetyl-L-glutamate 5-semialdehyde. N-Acetyl-L-glutamate 5-semialdehyde + Orthophosphate + NADP+ <=> N-Acetyl-L-glutamate 5-phosphate + NADPH + H+ (R03443, EC 1.2.1.38). Catalysed by N-acetyl-gamma-glutamyl-phosphate reductase: BG023_111264.
4. N-Acetyl-L-glutamate 5-semialdehyde => N-Acetylornithine. N-Acetylornithine + 2-Oxoglutarate <=> N-Acetyl-L-glutamate 5-semialdehyde + L-Glutamate (R02283, EC 2.6.1.11). Catalysed by acetylornithine/N-succinyldiaminopimelate aminotransferase: BG023_11180.
5. N-Acetylornithine <=> L-Ornithine. N-Acetylornithine + L-Glutamate <=> L-Ornithine + N-Acetyl-L-glutamate (R02282, EC 2.3.1.35). Catalysed by glutamate N-acetyltransferase / amino-acid N-acetyltransferase: BG023_111734.

Arginine biosynthesis, ornithine => arginine (module M00844, complete in this genome)
1. Carbamoyl phosphate + L-Ornithine => L-Citrulline. Carbamoyl phosphate + L-Ornithine <=> Orthophosphate + L-Citrulline (R01398, EC 2.1.3.3). Catalysed by ornithine carbamoyltransferase: BG023_11179.
2. L-Citrulline + L-Aspartate => N-(L-Arginino)succinate. ATP + L-Citrulline + L-Aspartate <=> AMP + Diphosphate + N-(L-Arginino)succinate (R01954, EC 6.3.4.5). Catalysed by argininosuccinate synthase: BG023_112247.
3. N-(L-Arginino)succinate => L-Arginine + Fumarate. N-(L-Arginino)succinate <=> Fumarate + L-Arginine (R01086, EC 4.3.2.1). Catalysed by argininosuccinate lyase: BG023_111338.

Ornithine-ammonia cycle (module M00978, partly present)
1. Ammonia => L-Glutamine. ATP + L-Glutamate + Ammonia <=> ADP + Orthophosphate + L-Glutamine (R00253, EC 6.3.1.2). Catalysed by glutamine synthetase: BG023_111262.
2. L-Glutamine => Carbamoyl phosphate. 2 ATP + L-Glutamine + HCO3- + H2O <=> 2 ADP + Orthophosphate + L-Glutamate + Carbamoyl phosphate (R00575, EC 6.3.5.5). Catalysed by carbamoyl-phosphate synthase large subunit: BG023_111859; carbamoyl-phosphate synthase small subunit: BG023_111857.
3. Carbamoyl phosphate => L-Citrulline. Reaction R01398 (BG023_11179), as in step 1 of module M00844.
4. L-Citrulline => N-(L-Arginino)succinate. Reaction R01954 (BG023_112247), as in step 2 of module M00844.
5. N-(L-Arginino)succinate => L-Arginine. Reaction R01086 (BG023_111338), as in step 3 of module M00844.
6. L-Arginine => CO2 + Ammonia. Reaction R13308. No gene is listed for this step.

Further reactions
  L-Glutamate <=> Ammonia. L-Glutamate + NAD+ + H2O <=> 2-Oxoglutarate + Ammonia + NADH + H+ (R00243, EC 1.4.1.2). Catalysed by glutamate dehydrogenase: BG023_11373.
  L-Glutamine => Ammonia. L-Glutamine + H2O <=> L-Glutamate + Ammonia (R00256, EC 3.5.1.2, 6.3.5.5). Catalysed by carbamoyl-phosphate synthase large subunit: BG023_111859; carbamoyl-phosphate synthase small subunit: BG023_111857; phosphoribosylformylglycinamidine synthase subunit PurQ / glutaminase: BG023_111401.
  Urea <=> Urea-1-carboxylate. ATP + Urea + HCO3- <=> ADP + Orthophosphate + Urea-1-carboxylate (R00774, EC 6.3.4.6). Catalysed by urea/guanidine carboxylase: BG023_112513.
  Urea-1-carboxylate => CO2. Urea-1-carboxylate + H2O <=> 2 CO2 + 2 Ammonia (R00005, EC 3.5.1.54). Catalysed by allophanate hydrolase: BG023_112512.

Compounds on the reference map, across all species
CO2; Ammonia; L-Glutamate; 2-Oxoglutarate; L-Aspartate; L-Arginine; L-Glutamine; L-Ornithine; Urea; Fumarate; Carbamoyl phosphate; HCO3-; L-Citrulline; N-Acetylornithine; N-Acetyl-L-glutamate; Urea-1-carboxylate; N-Acetyl-L-glutamate 5-semialdehyde; N-(L-Arginino)succinate; N-Acetyl-L-glutamate 5-phosphate; N-Acetyl-L-citrulline; LysW-L-glutamate; LysW-L-glutamyl 5-phosphate; LysW-L-glutamate 5-semialdehyde; LysW-L-ornithine

Modules complete in this genome
  Ornithine biosynthesis, glutamate => ornithine (M00028)
  Arginine biosynthesis, ornithine => arginine (M00844)

Related pathways
  Citrate cycle (TCA cycle); Pyrimidine metabolism; Alanine, aspartate and glutamate metabolism; Arginine and proline metabolism; D-Amino acid metabolism; Nitrogen metabolism
